Organism: Lonicera japonica
Source: MapMan bin assignment (PLAZA 5.0)

Genes assigned to this bin (6):
Lj1A861T61 Lj2A106T36 Lj2A1130T53 Lj4C125T2 Lj4C175G7 Lj6A819T60

MapMan bin: Protein modification > phosphorylation > TKL protein kinase superfamily > protein kinase (LRR-I)
Identifier: 18.4.1.1
Parent bin: Protein modification > phosphorylation > TKL protein kinase superfamily
